Pathway: O-Antigen nucleotide sugar biosynthesis - Baekduia alba
KEGG pathway bala00541
Organism: Baekduia alba (Prokaryotes > Bacteria > Actinomycetota > Baekduia)
Derived from the reference map by orthology, which does not show that the pathway is active here.
Class: Metabolism > Glycan biosynthesis and metabolism

dTDP-L-Rha biosynthesis, Glc-1P => dTDP-L-Rha (module M00793, complete in this genome):
Step 1: D-Glucose 1-phosphate => dTDP-glucose. dTTP + D-Glucose 1-phosphate <=> Diphosphate + dTDP-glucose (R02328, EC 2.7.7.24). Catalysed by glucose-1-phosphate thymidylyltransferase: DSM104299_05571.
Step 2: dTDP-glucose => dTDP-4-oxo-6-deoxy-D-glucose. dTDP-glucose <=> dTDP-4-oxo-6-deoxy-D-glucose + H2O (R06513, EC 4.2.1.46). Catalysed by dTDP-glucose 4,6-dehydratase: arnA (DSM104299_05379), rfbB (DSM104299_05573).
Step 3: dTDP-4-oxo-6-deoxy-D-glucose <=> dTDP-4-dehydro-beta-L-rhamnose (R06514, EC 5.1.3.13). Catalysed by dTDP-4-dehydrorhamnose 3,5-epimerase: rfbC (DSM104299_05324).
Step 4: dTDP-4-dehydro-beta-L-rhamnose => dTDP-L-rhamnose. dTDP-L-rhamnose + NADP+ <=> dTDP-4-dehydro-beta-L-rhamnose + NADPH + H+ (R02777, EC 1.1.1.133). Catalysed by dTDP-4-dehydrorhamnose reductase: DSM104299_03371, rmlD_1 (DSM104299_05572), rmlD_2 (DSM104299_05597).

CDP-Abe biosynthesis, Glc-1P => CDP-Abe (module M01030, partly present):
Step 1: D-Glucose 1-phosphate <=> CDP-glucose. CTP + D-Glucose 1-phosphate <=> Diphosphate + CDP-glucose (R00956, EC 2.7.7.33). Catalysed by glucose-1-phosphate cytidylyltransferase: rfbF (DSM104299_05322).
Step 2: CDP-glucose => CDP-4-dehydro-6-deoxy-D-glucose. CDP-glucose <=> CDP-4-dehydro-6-deoxy-D-glucose + H2O (R02426, EC 4.2.1.45). Catalysed by CDP-glucose 4,6-dehydratase: rfbG (DSM104299_05323).
Step 3: CDP-4-dehydro-6-deoxy-D-glucose => CDP-4-dehydro-3,6-dideoxy-D-glucose. Reaction R03391 or R03392. No gene is listed for this step.
Step 4: CDP-4-dehydro-3,6-dideoxy-D-glucose => CDP-abequose. Reaction R08711. No gene is listed for this step.

Further reactions:
* UDP-glucose => UDP-glucuronate. UDP-glucose + H2O + 2 NAD+ <=> UDP-glucuronate + 2 NADH + 2 H+ (R00286, EC 1.1.1.22). Catalysed by UDPglucose 6-dehydrogenase: tuaD (DSM104299_01461).
* Sedoheptulose 7-phosphate <=> D-glycero-beta-D-manno-Heptose 7-phosphate (R05645, EC 5.3.1.28). Catalysed by D-sedoheptulose 7-phosphate isomerase: DSM104299_03857.
* UDP-N-acetyl-alpha-D-glucosamine => UDP-N-acetyl-2-amino-2-deoxy-D-glucuronate. UDP-N-acetyl-alpha-D-glucosamine + 2 NAD+ + H2O <=> UDP-N-acetyl-2-amino-2-deoxy-D-glucuronate + 2 NADH + 2 H+ (R00421, EC 1.1.1.136). Catalysed by UDP-N-acetyl-D-glucosamine dehydrogenase: wbpA_1 (DSM104299_00319), wbpA_2 (DSM104299_04582).
* UDP-2,3-diacetamido-2,3-dideoxy-alpha-D-glucuronate <=> UDP-2,3-diacetamido-2,3-dideoxy-alpha-D-mannuronate (R09600, EC 5.1.3.23). Catalysed by UDP-GlcNAc3NAcA epimerase: wbpI (DSM104299_05813).
* Sedoheptulose 7-phosphate <=> D-glycero-alpha-D-manno-Heptose 7-phosphate (R09769, EC 5.3.1.28). Catalysed by D-sedoheptulose 7-phosphate isomerase: DSM104299_03857.
* GDP-mannose => GDP-4-dehydro-6-deoxy-D-mannose. GDP-mannose <=> GDP-4-dehydro-6-deoxy-D-mannose + H2O (R00888, EC 4.2.1.47). Catalysed by GDPmannose 4,6-dehydratase: gmd_1 (DSM104299_05359), gmd_2 (DSM104299_05360).
* UDP-N-acetyl-alpha-D-glucosamine <=> UDP-N-acetyl-D-mannosamine (R00420, EC 5.1.3.14). Catalysed by UDP-N-acetylglucosamine 2-epimerase (non-hydrolysing): DSM104299_04558.
* D-Mannose 1-phosphate <=> GDP-mannose. GTP + D-Mannose 1-phosphate <=> Diphosphate + GDP-mannose (R00885, EC 2.7.7.13). Catalysed by mannose-1-phosphate guanylyltransferase: cugP (DSM104299_01462).
* D-Glucose 1-phosphate <=> UDP-glucose. UTP + D-Glucose 1-phosphate <=> Diphosphate + UDP-glucose (R00289, EC 2.7.7.9). Catalysed by UTP--glucose-1-phosphate uridylyltransferase: DSM104299_01470, DSM104299_03319.
* N-Acetyl-alpha-D-glucosamine 1-phosphate => UDP-N-acetyl-alpha-D-glucosamine. UTP + N-Acetyl-alpha-D-glucosamine 1-phosphate <=> Diphosphate + UDP-N-acetyl-alpha-D-glucosamine (R00416, EC 2.7.7.23). Catalysed by bifunctional UDP-N-acetylglucosamine pyrophosphorylase / glucosamine-1-phosphate N-acetyltransferase: glmU_1 (DSM104299_00328), glmU_2 (DSM104299_01085).

Modules complete in this genome:
* dTDP-L-Rha biosynthesis, Glc-1P => dTDP-L-Rha (M00793)
* UDP-ManNAcA biosynthesis, UDP-GlcNAc => UDP-ManNAcA (M01014)
